Fatty acid degradation - Yersinia canariae
KEGG pathway yca00071
Organism: Yersinia canariae (Prokaryotes > Bacteria > Enterobacteria > Yersinia)
The steps and any description are KEGG's general ones. This genome's genes are matched to them by orthology.
Only part of this genome's gene assignments is listed here.
Class: Metabolism > Lipid metabolism

## beta-Oxidation (module M00087, complete in this genome)
1) Palmitoyl-CoA => trans-Hexadec-2-enoyl-CoA. Palmitoyl-CoA + FAD <=> trans-Hexadec-2-enoyl-CoA + FADH2 (R01279, EC 1.3.3.6). Catalysed by acyl-CoA oxidase: F0T03_12645.
2) trans-Hexadec-2-enoyl-CoA <=> (S)-3-Hydroxyhexadecanoyl-CoA. (S)-3-Hydroxyhexadecanoyl-CoA <=> trans-Hexadec-2-enoyl-CoA + H2O (R04738, EC 4.2.1.17). Catalysed by 3-hydroxyacyl-CoA dehydrogenase / enoyl-CoA hydratase / 3-hydroxybutyryl-CoA epimerase: fadJ (F0T03_07340); 3-hydroxyacyl-CoA dehydrogenase / enoyl-CoA hydratase / 3-hydroxybutyryl-CoA epimerase / enoyl-CoA isomerase: fadB (F0T03_01365).
3) (S)-3-Hydroxyhexadecanoyl-CoA <=> 3-Oxopalmitoyl-CoA. (S)-3-Hydroxyhexadecanoyl-CoA + NAD+ <=> 3-Oxopalmitoyl-CoA + NADH + H+ (R04737, EC 1.1.1.35). Catalysed by 3-hydroxyacyl-CoA dehydrogenase / enoyl-CoA hydratase / 3-hydroxybutyryl-CoA epimerase: fadJ; 3-hydroxyacyl-CoA dehydrogenase / enoyl-CoA hydratase / 3-hydroxybutyryl-CoA epimerase / enoyl-CoA isomerase: fadB.
4) 3-Oxopalmitoyl-CoA <=> Tetradecanoyl-CoA + Acetyl-CoA. Tetradecanoyl-CoA + Acetyl-CoA <=> CoA + 3-Oxopalmitoyl-CoA (R03991, EC 2.3.1.16). Catalysed by acetyl-CoA acyltransferase: fadA (F0T03_01360), fadI (F0T03_07335).
5) Tetradecanoyl-CoA => trans-Tetradec-2-enoyl-CoA. Tetradecanoyl-CoA + FAD <=> trans-Tetradec-2-enoyl-CoA + FADH2 (R03990, EC 1.3.3.6). Catalysed by acyl-CoA oxidase: F0T03_12645.
6) trans-Tetradec-2-enoyl-CoA <=> (S)-3-Hydroxytetradecanoyl-CoA. (S)-3-Hydroxytetradecanoyl-CoA <=> trans-Tetradec-2-enoyl-CoA + H2O (R04740, EC 4.2.1.17). Catalysed by 3-hydroxyacyl-CoA dehydrogenase / enoyl-CoA hydratase / 3-hydroxybutyryl-CoA epimerase: fadJ; 3-hydroxyacyl-CoA dehydrogenase / enoyl-CoA hydratase / 3-hydroxybutyryl-CoA epimerase / enoyl-CoA isomerase: fadB.
7) (S)-3-Hydroxytetradecanoyl-CoA <=> 3-Oxotetradecanoyl-CoA. (S)-3-Hydroxytetradecanoyl-CoA + NAD+ <=> 3-Oxotetradecanoyl-CoA + NADH (R04739, EC 1.1.1.35). Catalysed by 3-hydroxyacyl-CoA dehydrogenase / enoyl-CoA hydratase / 3-hydroxybutyryl-CoA epimerase: fadJ; 3-hydroxyacyl-CoA dehydrogenase / enoyl-CoA hydratase / 3-hydroxybutyryl-CoA epimerase / enoyl-CoA isomerase: fadB.
8) 3-Oxotetradecanoyl-CoA <=> Lauroyl-CoA + Acetyl-CoA. Lauroyl-CoA + Acetyl-CoA <=> CoA + 3-Oxotetradecanoyl-CoA (R03858, EC 2.3.1.16). Catalysed by acetyl-CoA acyltransferase: fadA, fadI.
9) Lauroyl-CoA => 2-trans-Dodecenoyl-CoA. Lauroyl-CoA + FAD <=> 2-trans-Dodecenoyl-CoA + FADH2 (R03857, EC 1.3.3.6). Catalysed by acyl-CoA oxidase: F0T03_12645.
10) 2-trans-Dodecenoyl-CoA <=> (S)-3-Hydroxydodecanoyl-CoA. (S)-3-Hydroxydodecanoyl-CoA <=> 2-trans-Dodecenoyl-CoA + H2O (R04170, EC 4.2.1.17). Catalysed by 3-hydroxyacyl-CoA dehydrogenase / enoyl-CoA hydratase / 3-hydroxybutyryl-CoA epimerase: fadJ; 3-hydroxyacyl-CoA dehydrogenase / enoyl-CoA hydratase / 3-hydroxybutyryl-CoA epimerase / enoyl-CoA isomerase: fadB.
11) (S)-3-Hydroxydodecanoyl-CoA <=> 3-Oxododecanoyl-CoA. (S)-3-Hydroxydodecanoyl-CoA + NAD+ <=> 3-Oxododecanoyl-CoA + NADH + H+ (R04741, EC 1.1.1.35). Catalysed by 3-hydroxyacyl-CoA dehydrogenase / enoyl-CoA hydratase / 3-hydroxybutyryl-CoA epimerase: fadJ; 3-hydroxyacyl-CoA dehydrogenase / enoyl-CoA hydratase / 3-hydroxybutyryl-CoA epimerase / enoyl-CoA isomerase: fadB.
12) 3-Oxododecanoyl-CoA <=> Decanoyl-CoA + Acetyl-CoA. Decanoyl-CoA + Acetyl-CoA <=> CoA + 3-Oxododecanoyl-CoA (R04742, EC 2.3.1.16). Catalysed by acetyl-CoA acyltransferase: fadA, fadI.
13) Decanoyl-CoA => trans-Dec-2-enoyl-CoA. Decanoyl-CoA + FAD <=> trans-Dec-2-enoyl-CoA + FADH2 (R04754, EC 1.3.3.6). Catalysed by acyl-CoA oxidase: F0T03_12645.
14) trans-Dec-2-enoyl-CoA <=> (S)-Hydroxydecanoyl-CoA. (S)-Hydroxydecanoyl-CoA <=> trans-Dec-2-enoyl-CoA + H2O (R04744, EC 4.2.1.17). Catalysed by 3-hydroxyacyl-CoA dehydrogenase / enoyl-CoA hydratase / 3-hydroxybutyryl-CoA epimerase: fadJ; 3-hydroxyacyl-CoA dehydrogenase / enoyl-CoA hydratase / 3-hydroxybutyryl-CoA epimerase / enoyl-CoA isomerase: fadB.
15) (S)-Hydroxydecanoyl-CoA <=> 3-Oxodecanoyl-CoA. Reaction R04743.
16) 3-Oxodecanoyl-CoA <=> Octanoyl-CoA + Acetyl-CoA. Octanoyl-CoA + Acetyl-CoA <=> CoA + 3-Oxodecanoyl-CoA (R03778, EC 2.3.1.16). Catalysed by acetyl-CoA acyltransferase: fadA, fadI.
17) Octanoyl-CoA => trans-Oct-2-enoyl-CoA. Octanoyl-CoA + FAD <=> trans-Oct-2-enoyl-CoA + FADH2 (R03777, EC 1.3.3.6). Catalysed by acyl-CoA oxidase: F0T03_12645.
18) trans-Oct-2-enoyl-CoA <=> (S)-3-Hydroxyoctanoyl-CoA. (S)-3-Hydroxyoctanoyl-CoA <=> trans-Oct-2-enoyl-CoA + H2O (R04746, EC 4.2.1.17). Catalysed by 3-hydroxyacyl-CoA dehydrogenase / enoyl-CoA hydratase / 3-hydroxybutyryl-CoA epimerase: fadJ; 3-hydroxyacyl-CoA dehydrogenase / enoyl-CoA hydratase / 3-hydroxybutyryl-CoA epimerase / enoyl-CoA isomerase: fadB.
19) (S)-3-Hydroxyoctanoyl-CoA <=> 3-Oxooctanoyl-CoA. (S)-3-Hydroxyoctanoyl-CoA + NAD+ <=> 3-Oxooctanoyl-CoA + NADH + H+ (R04745, EC 1.1.1.35). Catalysed by 3-hydroxyacyl-CoA dehydrogenase / enoyl-CoA hydratase / 3-hydroxybutyryl-CoA epimerase: fadJ; 3-hydroxyacyl-CoA dehydrogenase / enoyl-CoA hydratase / 3-hydroxybutyryl-CoA epimerase / enoyl-CoA isomerase: fadB.
20) 3-Oxooctanoyl-CoA <=> Hexanoyl-CoA + Acetyl-CoA. Hexanoyl-CoA + Acetyl-CoA <=> CoA + 3-Oxooctanoyl-CoA (R04747, EC 2.3.1.16). Catalysed by acetyl-CoA acyltransferase: fadA, fadI.
21) Hexanoyl-CoA => trans-Hex-2-enoyl-CoA. Hexanoyl-CoA + FAD <=> trans-Hex-2-enoyl-CoA + FADH2 (R04751, EC 1.3.3.6, 1.3.8.1). Catalysed by acyl-CoA oxidase: F0T03_12645; butyryl-CoA dehydrogenase: F0T03_01625.
22) trans-Hex-2-enoyl-CoA <=> (S)-Hydroxyhexanoyl-CoA. (S)-Hydroxyhexanoyl-CoA <=> trans-Hex-2-enoyl-CoA + H2O (R04749, EC 4.2.1.17). Catalysed by 3-hydroxyacyl-CoA dehydrogenase / enoyl-CoA hydratase / 3-hydroxybutyryl-CoA epimerase: fadJ; 3-hydroxyacyl-CoA dehydrogenase / enoyl-CoA hydratase / 3-hydroxybutyryl-CoA epimerase / enoyl-CoA isomerase: fadB.
23) (S)-Hydroxyhexanoyl-CoA <=> 3-Oxohexanoyl-CoA. (S)-Hydroxyhexanoyl-CoA + NAD+ <=> 3-Oxohexanoyl-CoA + NADH + H+ (R04748, EC 1.1.1.35). Catalysed by 3-hydroxyacyl-CoA dehydrogenase / enoyl-CoA hydratase / 3-hydroxybutyryl-CoA epimerase: fadJ; 3-hydroxyacyl-CoA dehydrogenase / enoyl-CoA hydratase / 3-hydroxybutyryl-CoA epimerase / enoyl-CoA isomerase: fadB.
24) 3-Oxohexanoyl-CoA <=> Butanoyl-CoA + Acetyl-CoA. Acetyl-CoA + Butanoyl-CoA <=> CoA + 3-Oxohexanoyl-CoA (R01177, EC 2.3.1.16, 2.3.1.9). Catalysed by acetyl-CoA C-acetyltransferase: F0T03_19975; acetyl-CoA acyltransferase: fadA, fadI.
25) Butanoyl-CoA => Crotonoyl-CoA. Butanoyl-CoA + FAD <=> FADH2 + Crotonoyl-CoA (R01175, EC 1.3.3.6, 1.3.8.1). Catalysed by acyl-CoA oxidase: F0T03_12645; butyryl-CoA dehydrogenase: F0T03_01625.
26) Crotonoyl-CoA <=> (S)-3-Hydroxybutanoyl-CoA. (S)-3-Hydroxybutanoyl-CoA <=> Crotonoyl-CoA + H2O (R03026, EC 4.2.1.17). Catalysed by 3-hydroxyacyl-CoA dehydrogenase / enoyl-CoA hydratase / 3-hydroxybutyryl-CoA epimerase: fadJ; 3-hydroxyacyl-CoA dehydrogenase / enoyl-CoA hydratase / 3-hydroxybutyryl-CoA epimerase / enoyl-CoA isomerase: fadB.
27) (S)-3-Hydroxybutanoyl-CoA <=> Acetoacetyl-CoA. (S)-3-Hydroxybutanoyl-CoA + NAD+ <=> Acetoacetyl-CoA + NADH + H+ (R01975, EC 1.1.1.35). Catalysed by 3-hydroxyacyl-CoA dehydrogenase / enoyl-CoA hydratase / 3-hydroxybutyryl-CoA epimerase: fadJ; 3-hydroxyacyl-CoA dehydrogenase / enoyl-CoA hydratase / 3-hydroxybutyryl-CoA epimerase / enoyl-CoA isomerase: fadB.
28) Acetoacetyl-CoA <=> Acetyl-CoA. 2 Acetyl-CoA <=> CoA + Acetoacetyl-CoA (R00238, EC 2.3.1.16, 2.3.1.9). Catalysed by acetyl-CoA C-acetyltransferase: F0T03_19975; acetyl-CoA acyltransferase: fadA, fadI.

## Further reactions
- (S)-3-Hydroxybutanoyl-CoA <=> (R)-3-Hydroxybutanoyl-CoA (R03276, EC 5.1.2.3). Catalysed by 3-hydroxyacyl-CoA dehydrogenase / enoyl-CoA hydratase / 3-hydroxybutyryl-CoA epimerase: fadJ; 3-hydroxyacyl-CoA dehydrogenase / enoyl-CoA hydratase / 3-hydroxybutyryl-CoA epimerase / enoyl-CoA isomerase: fadB.
- cis,cis-3,6-Dodecadienoyl-CoA <=> trans,cis-Lauro-2,6-dienoyl-CoA (R04756, EC 5.3.3.8). Catalysed by 3-hydroxyacyl-CoA dehydrogenase / enoyl-CoA hydratase / 3-hydroxybutyryl-CoA epimerase / enoyl-CoA isomerase: fadB.
- Primary alcohol <=> Aldehyde. Primary alcohol + NAD+ <=> Aldehyde + NADH + H+ (R00623, EC 1.1.1.1). Catalysed by S-(hydroxymethyl)glutathione dehydrogenase / alcohol dehydrogenase: F0T03_14490; acetaldehyde dehydrogenase / alcohol dehydrogenase: adhE (F0T03_11420).

## Modules complete in this genome
- beta-Oxidation (M00087)
